KBase model GCF_000319385.1: genome-scale metabolic model of Candidatus Endolissoclinum faulkneri L2

The model has 797 reactions, 806 metabolites and 399 genes. Metabolites by compartment: cytosol 757, extracellular space 49.
The model file names no subsystems; reactions are grouped by the subsystem or pathway that their identifiers have in BiGG, VMH, KEGG or MetaCyc, so a group may be only a fragment of its pathway.

Subsystems (reactions, genes):
- Reactions with no subsystem: 195, 148
- Glycerophospholipid metabolism: 51, 10
- Exchange and demand reactions: 50, 0
- Transport: 33, 9
- Fatty acid biosynthesis: 29, 18
- Purine metabolism: 28, 20
- Pyrimidine metabolism: 25, 21
- Porphyrin and chlorophyll metabolism: 19, 8
- Lipopolysaccharide biosynthesis: 18, 8
- Arginine and proline metabolism: 16, 12
- Phenylalanine, tyrosine and tryptophan biosynthesis: 15, 2
- Glycine, serine and threonine metabolism: 14, 10
- Ubiquinone and other terpenoid-quinone biosynthesis: 13, 5
- Glycolysis / Gluconeogenesis: 12, 10
- Terpenoid backbone biosynthesis: 12, 6
- Folate biosynthesis: 11, 5
- Citrate cycle (TCA cycle): 11, 9
- Pantothenate and CoA biosynthesis: 11, 3
- Histidine metabolism: 11, 11
- Cysteine and methionine metabolism: 11, 9
- Transport, Inner Membrane: 10, 11
- Lipopolysaccharide Biosynthesis / Recycling: 10, 0
- Riboflavin metabolism: 9, 6
- Alanine, aspartate and glutamate metabolism: 9, 8
- Nicotinate and nicotinamide metabolism: 9, 7
- Valine, leucine and isoleucine degradation: 9, 2
- Lysine biosynthesis: 8, 5
- Peptidoglycan biosynthesis: 7, 4
- Vitamin B6 metabolism: 7, 5
- One carbon pool by folate: 7, 5
- Thiamine metabolism: 6, 5
- Inorganic Ion Transport and Metabolism: 6, 8
- Streptomycin biosynthesis: 5, 5
- Fatty acid elongation: 5, 1
- beta-Alanine metabolism: 5, 3
- Pentose phosphate pathway: 5, 5
- Glyoxylate and dicarboxylate metabolism: 5, 2
- Amino sugar and nucleotide sugar metabolism: 5, 4
- Cofactor and Prosthetic Group Biosynthesis: 4, 2
- Pyruvate metabolism: 4, 3
- Oxidative Phosphorylation: 3, 9
- Valine, leucine and isoleucine biosynthesis: 3, 1
- D-Glutamine and D-glutamate metabolism: 3, 2
- Tryptophan metabolism: 3, 0
- Lysine degradation: 2, 1
- Inositol phosphate metabolism: 2, 1
- Methane metabolism: 2, 2
- Carbon fixation in photosynthetic organisms: 2, 2
- D-Alanine metabolism: 2, 1
- superpathway of chorismate metabolism: 2, 1
- Citric Acid Cycle: 2, 4
- Glutathione metabolism: 2, 2
- Fatty Acid Degradation: 2, 1
- Glycerolipid metabolism: 2, 1
- Phenylalanine metabolism: 2, 1
- Valine, leucine, and isoleucine metabolism: 2, 0
- Lipid A-core biosynthesis (E. coli K-12): 2, 0
- Aminobenzoate degradation: 2, 0
- Benzoate degradation: 2, 0
- Cysteine Metabolism: 1, 2
- (aminomethyl)phosphonate degradation: 1, 1
- Transport, Vacuolar: 1, 0
- Purine and Pyrimidine Biosynthesis: 1, 1
- superpathway of phospholipid biosynthesis I (bacteria): 1, 2
- Peptidoglycan Metabolism: 1, 1
- Synthesis and degradation of ketone bodies: 1, 1
- superoxide radicals degradation: 1, 1
- Nitrogen metabolism: 1, 1
- Oxidoreduction of electron transfer metabolites: 1, 14
- rubber biosynthesis: 1, 1
- ATP biosynthesis: 1, 5
- enterobacterial common antigen biosynthesis: 1, 1
- aerobic respiration I (cytochrome c): 1, 4
- Carbon fixation pathways in prokaryotes: 1, 4
- superpathway of cytosolic glycolysis (plants), pyruvate dehydrogenase and TCA cycle: 1, 3
- Channel-type facilitator: 1, 2
- Nucleotide Metabolism: 1, 1
- superpathway of histidine, purine, and pyrimidine biosynthesis: 1, 1
- Fructose and mannose metabolism: 1, 1
- L-lysine biosynthesis I: 1, 0
- Fatty acid synthesis: 1, 0
- superpathway of branched chain amino acid biosynthesis: 1, 0
- long-chain fatty acid activation: 1, 0
- Teichoic acid biosynthesis: 1, 0
- Methionine Metabolism: 1, 0
- 1,3-propanediol biosynthesis (engineered): 1, 0
- trehalose biosynthesis I: 1, 0
- Threonine and Lysine Metabolism: 1, 0
- Starch and sucrose metabolism: 1, 0
- superpathway of (Kdo)2-lipid A biosynthesis: 1, 0
- Biosynthesis of vancomycin group antibiotics: 1, 0
- Transport, extracellular: 1, 0
- Lipids: 1, 0
- 2-oxobutanoate degradation I: 1, 0

Biomass reaction GramNegativeBiomass auto biomass: 35.5403 H2O + 40.1102 ATP + 0.00309647 NAD + 0.00309647 NADP + 0.00309647 CoA + 0.00309647 FAD + 0.00309647 Pyridoxal phosphate + 0.00309647 S-Adenosyl-L-methionine + 0.219088 L-Glutamate + 0.00309647 Heme + 0.00309647 Mn2+ + 0.50987 Glycine + 0.00309647 Zn2+ + 0.427934 L-Alanine + 0.135407 GTP + 0.285438 L-Lysine + 0.200831 L-Aspartate + 0.00309647 GSH + 0.00309647 Sulfate + 0.246697 L-Arginine + 0.0841036 CTP + 0.219088 L-Glutamine + 0.179456 L-Serine + 0.00309647 TPP + 0.00309647 Cu2+ + 0.127801 L-Methionine + 0.0908319 UTP + 0.00309647 Ca2+ + 0.0472019 L-Tryptophan + 0.154519 L-Phenylalanine + 0.120677 L-Tyrosine + 0.0761465 L-Cysteine + 0.00309647 Tetrahydrofolate + 0.00309647 Cl- + 0.375389 L-Leucine + 0.0211187 dATP + 0.00309647 Putrescine + 0.0792636 L-Histidine + 0.184355 L-Proline + 0.200831 L-Asparagine + 0.00309647 Co2+ + 0.352233 L-Valine + 0.211073 L-Threonine + 0.00309647 Calomide + 0.00309647 10-Formyltetrahydrofolate + 0.00309647 K+ + 0.00309647 Riboflavin + 0.0109279 dGTP + 0.00309647 Mg + 0.00309647 Spermidine + 0.241799 L-Isoleucine + 0.00309647 5-Methyltetrahydrofolate + 0.0109279 dCTP + 0.0211187 TTP + 0.00309647 Siroheme + 0.0250106 Bactoprenyl diphosphate + 0.00309647 Fe2+ + 0.00309647 fe3 + 0.00309647 ACP + 0.00309647 2-Demethylmenaquinone 8 + 0.0250106 core oligosaccharide lipid A + 0.00309647 Menaquinone 8 + 0.010648 phosphatidylethanolamine dioctadecanoyl + 0.010648 Phosphatidylglycerol dioctadecanoyl + 0.00309647 Ubiquinone-8 + 0.0250106 Peptidoglycan polymer (n subunits) + 0.010648 Diisoheptadecanoylphosphatidylethanolamine + 0.010648 Dianteisoheptadecanoylphosphatidylethanolamine + 0.010648 Diisoheptadecanoylphosphatidylglycerol + 0.010648 Dianteisoheptadecanoylphosphatidylglycerol + 0.010648 Stearoylcardiolipin (B. subtilis) + 0.010648 Isoheptadecanoylcardiolipin (B. subtilis) + 0.010648 Anteisoheptadecanoylcardiolipin (B. subtilis) + Protein biosynthesis + DNA replication + RNA transcription => 40 ADP + 39.9969 Phosphate + 0.484611 PPi + 40 H+ + 0.00309647 Dimethylbenzimidazole + 0.00309647 Cobinamide + Biomass + 0.00309647 apo-ACP + 0.0250106 Peptidoglycan polymer (n-1 subunits)